KDO(2)-lipid A biosynthesis in Marinomonas balearica

Class: Glycolipid biosynthesis. Proteins placed by automatic annotation (unreviewed entries).

Other members. Genes: acpP (DFP79_2645, A0A4R6M6Y2)
